Purine salvage in Thermodesulfatator indicus DSM 15286

Genome GCF_000217795.1 (Thermodesulfobacteriota); 2 of 5 orthologous groups present.

- XapA, Purine nucleoside phosphorylase (COG0005; EC 2.4.2.1): THEIN_RS00085 (WP_013906650.1, 286 aa)
- HptA, Hypoxanthine-guanine phosphoribosyltransferase (COG0634; EC 2.4.2.8): THEIN_RS03120 (WP_013907246.1, 193 aa)
Not found in this genome: DeoD (COG0813), Apt (COG0503), Hpt1 (COG2236)
